Organism: Paraburkholderia atlantica. Proteins placed by automatic annotation (unreviewed entries).

Sub-pathway: N-formimidoyl-L-glutamate from L-histidine
Step 1 of 3: histidine ammonia-lyase (EC 4.3.1.3). Genes: hutH (HDG40_002408, D5W6N3)
  L-histidine = trans-urocanate + NH4(+) [RHEA:21232]
Step 2 of 3: urocanate hydratase (EC 4.2.1.49). Genes: hutU (HDG40_002410, A0A7W8PQR2)
  4-imidazolone-5-propanoate = trans-urocanate + H2O [RHEA:13101]
Step 3 of 3: imidazolonepropionase (EC 3.5.2.7). Genes: hutI (HDG40_002412, A0A7W8Q5P6)
  4-imidazolone-5-propanoate + H2O = N-formimidoyl-L-glutamate [RHEA:23660]

Pathway: L-histidine degradation into L-glutamate (amino-acid degradation) in Paraburkholderia atlantica.
